Organism: Amycolatopsis balhimycina DSM 5908. Proteins placed by automatic annotation (unreviewed entries).

Member: beta-ketoacyl-[acyl-carrier-protein] synthase III (EC 2.3.1.180). Genes: fabH (DMA12_27680, A0A428WAR2), fabH (DMA12_23040, A0A428WFK4)
  malonyl-[ACP] + acetyl-CoA + H(+) = 3-oxobutanoyl-[ACP] + CO2 + CoA [RHEA:12080]
Member: beta-ketoacyl-[acyl-carrier-protein] synthase I (EC 2.3.1.41); beta-ketoacyl-[acyl-carrier-protein] synthase II (EC 2.3.1.179). Genes: DMA12_27690 (A0A428WAT9), DMA12_01025 (A0A428X6I9)
  a fatty acyl-[ACP] + malonyl-[ACP] + H(+) = a 3-oxoacyl-[ACP] + holo-[ACP] + CO2 [RHEA:22836]
  (9Z)-hexadecenoyl-[ACP] + malonyl-[ACP] + H(+) = 3-oxo-(11Z)-octadecenoyl-[ACP] + holo-[ACP] + CO2 [RHEA:55040]
Other members. Genes: acpP (DMA12_27685, A0A428WAQ8), acpP (DMA12_01010, A0A428X620)

Pathway: fatty acid biosynthesis (lipid metabolism) in Amycolatopsis balhimycina DSM 5908.
